A KEGG organism pathway
Organism: Candidatus Electrothrix aestuarii (Prokaryotes > Bacteria > Thermodesulfobacteriota > Electrothrix)
The steps and any description are KEGG's general ones. This genome's genes are matched to them by orthology.
Only part of this genome's gene assignments is listed here.

Reactions
* dTDP-glucose => dTDP-4-oxo-6-deoxy-D-glucose. dTDP-glucose <=> dTDP-4-oxo-6-deoxy-D-glucose + H2O (R06513, EC 4.2.1.46). Catalysed by dTDP-glucose 4,6-dehydratase: rfbB (Q3M24_15850).

This pathway is Biosynthesis of vancomycin group antibiotics - Candidatus Electrothrix aestuarii.
KEGG pathway eaj01055
Class: Metabolism > Metabolism of terpenoids and polyketides
